Threonine and Lysine Metabolism in Marinagarivorans algicola Z1
Subsystem of EMBL GEMs Marinagarivorans algicola Z1, a genome-scale metabolic model of Marinagarivorans algicola Z1. It holds 11 reactions and 14 genes.
The model file names no subsystems; reactions are grouped by the subsystem or pathway that their identifiers have in BiGG, VMH, KEGG or MetaCyc, so a group may be only a fragment of its pathway.

1. Aspartate-semialdehyde dehydrogenase, EC 1.2.1.11
   L-Aspartate 4-semialdehyde + Nicotinamide adenine dinucleotide phosphate + Phosphate ⇌ 4-Phospho-L-aspartate + H+ + Nicotinamide adenine dinucleotide phosphate - reduced  (cytosol)
   Genes: WP_053980462.1

2. Aspartate kinase, EC 2.7.2.4
   L-Aspartate + ATP ⇌ 4-Phospho-L-aspartate + ADP  (cytosol)
   Genes: WP_053980552.1 or WP_053982090.1

3. L-allo-threonine dehydrogenase, EC 1.1.1.381
   L-Allo-threonine + Nicotinamide adenine dinucleotide phosphate ⇌ L-2-Amino-3-oxobutanoate + H+ + Nicotinamide adenine dinucleotide phosphate - reduced  (cytosol)
   Genes: WP_053981883.1

4. Dihydrodipicolinate synthase
   L-Aspartate 4-semialdehyde + Pyruvate → 2,3-Dihydrodipicolinate + H+ + 2 H2O  (cytosol)
   Genes: WP_053981301.1

5. Dihydrodipicolinate reductase (NADPH), EC 1.3.1.26
   2,3-Dihydrodipicolinate + H+ + Nicotinamide adenine dinucleotide phosphate - reduced → Nicotinamide adenine dinucleotide phosphate + 2,3,4,5-Tetrahydrodipicolinate  (cytosol)
   Genes: WP_053981862.1

6. Tetrahydrodipicolinate succinylase, EC 2.3.1.117
   H2O + Succinyl-CoA + 2,3,4,5-Tetrahydrodipicolinate → Coenzyme A + N-Succinyl-2-L-amino-6-oxoheptanedioate  (cytosol)
   Genes: WP_053982192.1 or WP_082353814.1

7. Succinyldiaminopimelate transaminase, EC 2.6.1.17
   2-Oxoglutarate + N-Succinyl-LL-2,6-diaminoheptanedioate ⇌ L-Glutamate + N-Succinyl-2-L-amino-6-oxoheptanedioate  (cytosol)
   Genes: WP_053980287.1

8. Succinyl-diaminopimelate desuccinylase, EC 3.5.1.18
   H2O + N-Succinyl-LL-2,6-diaminoheptanedioate → LL-2,6-Diaminoheptanedioate + Succinate  (cytosol)
   Genes: WP_053981704.1 or WP_053982191.1

9. Diaminopimelate epimerase, EC 5.1.1.7
   LL-2,6-Diaminoheptanedioate ⇌ Meso-2,6-Diaminoheptanedioate  (cytosol)
   Genes: WP_053979863.1

10. Diaminopimelate decarboxylase, EC 4.1.1.20
   Meso-2,6-Diaminoheptanedioate + H+ → CO2 + L-Lysine  (cytosol)
   Genes: WP_053979864.1

11. Threonine synthase, EC 4.2.3.1
   H2O + O-Phospho-L-homoserine → Phosphate + L-Threonine  (cytosol)
   Genes: WP_053980848.1